One subsystem of Path2Models BMID000000141346, a genome-scale metabolic model of Oryza sativa subsp. japonica: 22 reactions and 21 genes.
The model assigns no subsystems; reactions are grouped by the KEGG pathway of their KEGG reaction, so a group may be only a fragment of its pathway. Arrows are two-way because the pipeline did not curate directions.

1. 5,10-Methylenetetrahydrofolate:dUMP C-methyltransferase, EC 2.1.1.45
   (6R)-5,10-methylenetetrahydrofolate + dUMP <=> dTMP + dihydrofolate(2-)  (intracellular)
   Genes: LOC4350527

2. 5,6,7,8-tetrahydrofolate:NAD+ oxidoreductase, EC 1.5.1.3
   H(+) + NADH(2-) + dihydrofolate(2-) <=> (6S)-5,6,7,8-tetrahydrofolate + NAD(+)  (intracellular)
   Genes: LOC4350527

3. dihydrofolate:NAD+ oxidoreductase, EC 1.5.1.3
   H(+) + NADH(2-) + folate <=> dihydrofolate(2-) + NAD(+)  (intracellular)
   Genes: LOC4350527

4. 5,6,7,8-tetrahydrofolate:NADP+ oxidoreductase, EC 1.5.1.3
   H(+) + dihydrofolate(2-) + NADPH <=> NADP(+) + (6S)-5,6,7,8-tetrahydrofolate  (intracellular)
   Genes: LOC4350527

5. dihydrofolate:NADP+ oxidoreductase, EC 1.5.1.3
   H(+) + NADPH + folate <=> dihydrofolate(2-) + NADP(+)  (intracellular)
   Genes: LOC4350527

6. 5-methyltetrahydrofolate:NADP+ oxidoreductase, EC 1.5.1.20, 1.7.99.5
   H(+) + (6R)-5,10-methylenetetrahydrofolate + NADPH <=> 5-methyltetrahydrofolate(2-) + NADP(+)  (intracellular)
   Genes: LOC4334554

7. 5-methyltetrahydrofolate:NAD+ oxidoreductase, EC 1.5.1.20
   H(+) + NADH(2-) + (6R)-5,10-methylenetetrahydrofolate <=> 5-methyltetrahydrofolate(2-) + NAD(+)  (intracellular)
   Genes: LOC4334554

8. 5-Methyltetrahydrofolate:L-homocysteine S-methyltransferase, EC 2.1.1.13, 2.1.1.14
   L-methionine zwitterion + (6S)-5,6,7,8-tetrahydrofolate <=> homocysteine zwitterion + 5-methyltetrahydrofolate(2-)  (intracellular)
   Genes: LOC4324713 or LOC4332095 or LOC4348656 or LOC4352747 or LOC4352832 or LOC4352833

9. 5-methyltetrahydrofolate:ferredoxin oxidoreductase, EC 1.5.7.1
   2 H(+) + 2 reduced ferredoxin + (6R)-5,10-methylenetetrahydrofolate <=> 2 oxidized ferredoxin + 5-methyltetrahydrofolate(2-)  (intracellular)
   Genes: LOC4334554

10. 5,6,7,8-tetrahydrofolate:NAD+ oxidoreductase, EC 1.5.1.3
   2 H(+) + 2 NADH(2-) + folate <=> (6S)-5,6,7,8-tetrahydrofolate + 2 NAD(+)  (intracellular)
   Genes: LOC4350527

11. 10-Formyltetrahydrofolate:5'-phosphoribosylglycinamide formyltransferase, EC 2.1.2.2
   H(+) + N(2)-formyl-N(1)-(5-phospho-D-ribosyl)glycinamide(2-) + (6S)-5,6,7,8-tetrahydrofolate <=> 10-formyltetrahydrofolate(2-) + N(1)-(5-phospho-D-ribosyl)glycinamide(1-)  (intracellular)
   Genes: LOC4338261 or LOC4345953 or LOC4344931 or LOC4347204

12. 10-Formyltetrahydrofolate:5'-phosphoribosyl-5-amino-4-imidazolecarboxamide formyltransferase, EC 2.1.2.3
   10-formyltetrahydrofolate(2-) + 5-amino-1-(5-phospho-D-ribosyl)imidazole-4-carboxamide(2-) <=> 5-formamido-1-(5-phospho-D-ribosyl)imidazole-4-carboxamide(2-) + (6S)-5,6,7,8-tetrahydrofolate  (intracellular)
   Genes: LOC4344931 or LOC4338261 or LOC4345953 or LOC4347204

13. 5,10-Methylenetetrahydrofolate:glycine hydroxymethyltransferase, EC 2.1.2.1
   (6R)-5,10-methylenetetrahydrofolate + H2O + glycine <=> L-serine + (6S)-5,6,7,8-tetrahydrofolate  (intracellular)
   Genes: LOC4324773 or LOC4334048 or LOC4338868 or LOC4350456 or LOC4352058 or LOC4337051

14. S-aminomethyldihydrolipoylprotein:(6S)-tetrahydrofolate aminomethyltransferase (ammonia-forming), EC 2.1.2.10
   NH4(+) + dihydrolipoylprotein + (6R)-5,10-methylenetetrahydrofolate <=> (6S)-5,6,7,8-tetrahydrofolate + S(8)-aminomethyldihydrolipoylprotein  (intracellular)
   Genes: LOC4337051 or LOC4324773 or LOC4334048 or LOC4338868 or LOC4350456 or LOC4352058

15. 10-Formyltetrahydrofolate amidohydrolase, EC 3.5.1.10
   H2O + 10-formyltetrahydrofolate(2-) <=> H(+) + formate + (6S)-5,6,7,8-tetrahydrofolate  (intracellular)
   Genes: LOC4331294

16. Formate:tetrahydrofolate ligase (ADP-forming), EC 3.5.4.9, 6.3.4.3
   ATP + formate + (6S)-5,6,7,8-tetrahydrofolate <=> 10-formyltetrahydrofolate(2-) + ADP + phosphate  (intracellular)
   Genes: LOC4347204 or LOC4338261 or LOC4344931 or LOC4345953

17. 10-Formyltetrahydrofolate:L-methionyl-tRNA N-formyltransferase, EC 2.1.2.9
   (6S)-5,6,7,8-tetrahydrofolate + N-formylmethionyl-tRNA(fMet) <=> 10-formyltetrahydrofolate(2-) + Met-tRNA(Met)  (intracellular)
   Genes: LOC4324118

18. R04326, EC 2.1.2.2
   H2O + N(1)-(5-phospho-D-ribosyl)glycinamide(1-) + (6R)-5,10-methenyltetrahydrofolate <=> 2 H(+) + N(2)-formyl-N(1)-(5-phospho-D-ribosyl)glycinamide(2-) + (6S)-5,6,7,8-tetrahydrofolate  (intracellular)
   Genes: LOC4338261 or LOC4345953

19. 5,6,7,8-tetrahydrofolate:NADP+ oxidoreductase, EC 1.5.1.3
   2 H(+) + 2 NADPH + folate <=> 2 NADP(+) + (6S)-5,6,7,8-tetrahydrofolate  (intracellular)
   Genes: LOC4350527

20. 5,10-Methylenetetrahydrofolate:D-alanine 2-hydroxymethyltransferase, EC 2.1.2.7
   D-alanine zwitterion + (6R)-5,10-methylenetetrahydrofolate + H2O <=> 2-methylserine zwitterion + (6S)-5,6,7,8-tetrahydrofolate  (intracellular)
   Genes: LOC4324773 or LOC4334048 or LOC4337051 or LOC4338868 or LOC4350456 or LOC4352058

21. 5-Formyltetrahydrofolate cyclo-ligase (ADP-forming), EC 6.3.3.2
   H(+) + ATP + 5-Formyltetrahydrofolate <=> H(+) + (6R)-5,10-methenyltetrahydrofolate + ADP + phosphate  (intracellular)
   Genes: LOC4343714

22. S-Aminomethyldihydrolipoylprotein:(6S)-tetrahydrofolate aminomethyltransferase (ammonia-forming), EC 2.1.2.10
   H2O + (6R)-5,10-methenyltetrahydrofolate <=> H(+) + 5-Formyltetrahydrofolate  (intracellular)
   Genes: LOC4337051

Genes: LOC4338261, LOC4345953, LOC4344931, LOC4347204, LOC4350527, LOC4324773, LOC4334048, LOC4338868, LOC4350456, LOC4352058, LOC4337051, LOC4331294, LOC4334554, LOC4343714, LOC4324118, LOC4324713, LOC4332095, LOC4348656, LOC4352747, LOC4352832, LOC4352833

Subsystem: One carbon pool by folate